Pathway: Pentose phosphate pathway - Aethina tumida (small hive beetle)
KEGG pathway atd00030
Organism: Aethina tumida (small hive beetle) (Eukaryotes > Animals > Insects > Coleoptera)
Projected from a reference pathway through KEGG orthologs, so not all of it need apply to this organism.
Class: Metabolism > Carbohydrate metabolism

The pentose phosphate pathway is a process of glucose turnover that produces NADPH as reducing equivalents and pentoses as essential parts of nucleotides. There are two different phases in the pathway. One is irreversible oxidative phase in which glucose-6P is converted to ribulose-5P by oxidative decarboxylation, and NADPH is generated. The other is reversible non-oxidative phase in which phosphorylated sugars are interconverted to generate xylulose-5P, ribulose-5P, and ribose-5P. Phosphoribosyl pyrophosphate (PRPP) formed from ribose-5P is an activated compound used in the biosynthesis of histidine and purine/pyrimidine nucleotides. This pathway map also shows the Entner-Doudoroff pathway where 6-P-gluconate is dehydrated and then cleaved into pyruvate and glyceraldehyde-3P.

Pentose phosphate pathway (Pentose phosphate cycle) (module M00004, complete in this genome)
(1) beta-D-Glucose 6-phosphate => D-Glucono-1,5-lactone 6-phosphate. beta-D-Glucose 6-phosphate + NADP+ <=> D-Glucono-1,5-lactone 6-phosphate + NADPH + H+ (R02736, EC 1.1.1.363, 1.1.1.49). Catalysed by glucose-6-phosphate 1-dehydrogenase: Zw (109608363). Alternatively: beta-D-Glucose 6-phosphate + NAD+ <=> D-Glucono-1,5-lactone 6-phosphate + NADH + H+ (R10907, EC 1.1.1.363). Catalysed by glucose-6-phosphate 1-dehydrogenase: Zw.
(2) D-Glucono-1,5-lactone 6-phosphate => 6-Phospho-D-gluconate. D-Glucono-1,5-lactone 6-phosphate + H2O <=> 6-Phospho-D-gluconate (R02035, EC 3.1.1.31). Catalysed by 6-phosphogluconolactonase: 109601953.
(3) 6-Phospho-D-gluconate => D-Ribulose 5-phosphate. 6-Phospho-D-gluconate + NADP+ <=> D-Ribulose 5-phosphate + CO2 + NADPH + H+ (R01528, EC 1.1.1.44). Catalysed by 6-phosphogluconate dehydrogenase: 109602520. Alternatively: 6-Phospho-D-gluconate + NAD+ <=> D-Ribulose 5-phosphate + CO2 + NADH + H+ (R10221, EC 1.1.1.343). Catalysed by 6-phosphogluconate dehydrogenase: 109602520.
(4) D-Ribulose 5-phosphate <=> D-Xylulose 5-phosphate (R01529, EC 5.1.3.1). Catalysed by ribulose-phosphate 3-epimerase: Rpe (109598498).
(5) From the product of step 3: D-Ribulose 5-phosphate <=> D-Ribose 5-phosphate. D-Ribose 5-phosphate <=> D-Ribulose 5-phosphate (R01056, EC 5.3.1.6). Catalysed by ribose 5-phosphate isomerase A: 109595427.
(6) D-Ribose 5-phosphate + D-Xylulose 5-phosphate <=> Sedoheptulose 7-phosphate + D-Glyceraldehyde 3-phosphate. Sedoheptulose 7-phosphate + D-Glyceraldehyde 3-phosphate <=> D-Ribose 5-phosphate + D-Xylulose 5-phosphate (R01641, EC 2.2.1.1). Catalysed by transketolase: 109597293, 109604491.
(7) Sedoheptulose 7-phosphate + D-Glyceraldehyde 3-phosphate <=> D-Erythrose 4-phosphate + D-Fructose 6-phosphate (R08575, EC 2.2.1.2). Catalysed by transaldolase: 109608559.
(8) D-Erythrose 4-phosphate + D-Xylulose 5-phosphate <=> D-Fructose 6-phosphate + D-Glyceraldehyde 3-phosphate. D-Fructose 6-phosphate + D-Glyceraldehyde 3-phosphate <=> D-Erythrose 4-phosphate + D-Xylulose 5-phosphate (R01067, EC 2.2.1.1). Catalysed by transketolase: 109597293, 109604491.
(9) D-Fructose 6-phosphate <=> alpha-D-Glucose 6-phosphate. alpha-D-Glucose 6-phosphate <=> D-Fructose 6-phosphate (R13199, EC 5.3.1.9). Catalysed by glucose-6-phosphate isomerase: 109602109, 109604298.
(10) alpha-D-Glucose 6-phosphate <=> beta-D-Glucose 6-phosphate (R02739, EC 5.3.1.9). Catalysed by glucose-6-phosphate isomerase: 109602109, 109604298.

Further reactions
D-Fructose 6-phosphate => D-Fructose 1,6-bisphosphate. ATP + D-Fructose 6-phosphate <=> ADP + D-Fructose 1,6-bisphosphate (R00756, EC 2.7.1.11). Catalysed by 6-phosphofructokinase 1: 109600060.
D-Fructose 1,6-bisphosphate <=> D-Glyceraldehyde 3-phosphate. D-Fructose 1,6-bisphosphate <=> Glycerone phosphate + D-Glyceraldehyde 3-phosphate (R01068, EC 4.1.2.13). Catalysed by fructose-bisphosphate aldolase, class I: 109600557, 109603164.
D-Ribose 5-phosphate <=> 5-Phospho-alpha-D-ribose 1-diphosphate. ATP + D-Ribose 5-phosphate <=> AMP + 5-Phospho-alpha-D-ribose 1-diphosphate (R01049, EC 2.7.6.1). Catalysed by ribose-phosphate pyrophosphokinase: Prps (109598709).
D-Fructose 1,6-bisphosphate => D-Fructose 6-phosphate. D-Fructose 1,6-bisphosphate + H2O <=> D-Fructose 6-phosphate + Orthophosphate (R00762, EC 3.1.3.11). Catalysed by fructose-1,6-bisphosphatase I: 109599877.
alpha-D-Glucose 6-phosphate <=> beta-D-Fructose 6-phosphate (R02740, EC 5.3.1.9). Catalysed by glucose-6-phosphate isomerase: 109602109, 109604298.
D-Glycerate => 2-Phospho-D-glycerate. D-Glycerate + ATP <=> 2-Phospho-D-glycerate + ADP (R08572, EC 2.7.1.165). Catalysed by glycerate 2-kinase: 109604032.
D-Glucose => D-Glucono-1,5-lactone. D-Glucose + Quinone <=> D-Glucono-1,5-lactone + Hydroquinone (R00305, EC 1.1.5.9). Catalysed by glucose 1-dehydrogenase (FAD, quinone): 109597896, 109602955.
D-Glucono-1,5-lactone => D-Gluconic acid. D-Glucono-1,5-lactone + H2O <=> D-Gluconic acid (R01519, EC 3.1.1.17). Catalysed by gluconolactonase: 109597224, 109599234, 109599235.
D-Ribose <=> D-Ribose 5-phosphate. ATP + D-Ribose <=> ADP + D-Ribose 5-phosphate (R01051, EC 2.7.1.15). Catalysed by ribokinase: 109608721.
alpha-D-Ribose 1-phosphate <=> D-Ribose 5-phosphate (R01057, EC 5.4.2.2, 5.4.2.7). Catalysed by phosphoglucomutase: Pgm1 (109597801); phosphoglucomutase / phosphopentomutase: 109593922.
Sedoheptulose => Sedoheptulose 7-phosphate. ATP + Sedoheptulose <=> ADP + Sedoheptulose 7-phosphate (R01844, EC 2.7.1.14). Catalysed by sedoheptulokinase: 109609618.
2-Deoxy-D-ribose 1-phosphate <=> 2-Deoxy-D-ribose 5-phosphate (R02749, EC 5.4.2.7). Catalysed by phosphoglucomutase / phosphopentomutase: 109593922.
2-Deoxy-D-ribose 5-phosphate <=> D-Glyceraldehyde 3-phosphate. 2-Deoxy-D-ribose 5-phosphate <=> D-Glyceraldehyde 3-phosphate + Acetaldehyde (R01066, EC 4.1.2.4). Catalysed by deoxyribose-phosphate aldolase: 109602323.
Deoxyribose <=> 2-Deoxy-D-ribose 5-phosphate. 2-Deoxy-D-ribose 5-phosphate + ADP <=> Deoxyribose + ATP (R02750, EC 2.7.1.15). Catalysed by ribokinase: 109608721.

Compounds on the reference map, across all species
Pyruvate; D-Glucose; D-Fructose 6-phosphate; D-Ribose 5-phosphate; D-Glyceraldehyde 3-phosphate; 5-Phospho-alpha-D-ribose 1-diphosphate; D-Ribose; 3-Phospho-D-glycerate; D-Glucono-1,5-lactone; D-Ribulose 5-phosphate; 2-Dehydro-3-deoxy-D-gluconate; beta-D-Glucose; D-Xylulose 5-phosphate; D-Gluconic acid; D-Glycerate; D-Erythrose 4-phosphate; 6-Phospho-D-gluconate; D-Fructose 1,6-bisphosphate; D-Glyceraldehyde; alpha-D-Ribose 1-phosphate; 2-Phospho-D-glycerate; alpha-D-Glucose 6-phosphate; 2-Deoxy-D-ribose 1-phosphate; 2-Deoxy-D-ribose 5-phosphate; D-Ribose 1,5-bisphosphate; beta-D-Glucose 6-phosphate; D-Ribulose 1,5-bisphosphate; 6-Phospho-2-dehydro-D-gluconate; D-Glucono-1,5-lactone 6-phosphate; Deoxyribose; Sedoheptulose; 2-Amino-2-deoxy-D-gluconate; 2-Dehydro-3-deoxy-6-phospho-D-gluconate; Sedoheptulose 7-phosphate; D-arabino-Hex-3-ulose 6-phosphate; 2-Keto-D-gluconic acid; D-Glucosaminate-6-phosphate

Modules complete in this genome
Pentose phosphate pathway (Pentose phosphate cycle) (M00004)
PRPP biosynthesis, ribose-5P => PRPP (M00005)
Pentose phosphate pathway, oxidative phase, glucose-6P => ribulose-5P (M00006)
Pentose phosphate pathway, non-oxidative phase, fructose-6P => ribose-5P (M00007)

Related pathways
Glycolysis / Gluconeogenesis; Pentose and glucuronate interconversions; Galactose metabolism; Purine metabolism; Pyrimidine metabolism; Histidine metabolism; Glyoxylate and dicarboxylate metabolism; Vitamin B6 metabolism
